D-alanine biosynthesis in Mucilaginibacter gilvus

Class: Amino-acid biosynthesis. Proteins placed by automatic annotation (unreviewed entries).

Sub-pathway: D-alanine from L-alanine
Step 1 of 1: alanine racemase (EC 5.1.1.1). Genes: EPL05_08510 (A0A444MR21)
  L-alanine = D-alanine [RHEA:20249]
